A KEGG organism pathway
Organism: Xanthomonas theicola (Prokaryotes > Bacteria > other Gammaproteobacteria > Xanthomonas)
The steps and any description are KEGG's general ones. This genome's genes are matched to them by orthology.
Only part of this genome's gene assignments is listed here.

Reactions
Feruloyl-CoA => 4-Hydroxy-3-methoxyphenyl-beta-hydroxypropanoyl-CoA. Feruloyl-CoA + H2O <=> 4-Hydroxy-3-methoxyphenyl-beta-hydroxypropanoyl-CoA (R05772, EC 4.1.2.61). Catalysed by feruloyl-CoA hydratase/lyase: G4Q83_17825.
4-Hydroxy-3-methoxyphenyl-beta-hydroxypropanoyl-CoA <=> 4-Hydroxy-3-methoxy-benzaldehyde + Acetyl-CoA (R05773, EC 4.1.2.61). Catalysed by feruloyl-CoA hydratase/lyase: G4Q83_17825.

This pathway is Biosynthesis of various alkaloids - Xanthomonas theicola.
KEGG pathway xth00996
Class: Metabolism > Biosynthesis of other secondary metabolites
